Styrene degradation in Mycobacterium gastri
Subsystem of 1777.3 (emmamglass/ProbioticsAndWomensHealth), a genome-scale metabolic model of Mycobacterium gastri. It holds 6 reactions and 14 genes.
The model file names no subsystems; reactions are grouped by the subsystem or pathway that their identifiers have in BiGG, VMH, KEGG or MetaCyc, so a group may be only a fragment of its pathway.
Gene identifiers with a prefix, such as bbar:RHAL1_02254, appear to be sequence matches in KEGG and can belong to other species.

reaction | equation | compartment | EC | gene rule | PMID
2-phenylacetamide hydro-lyase (nitrile-forming) | Benzyl cyanide + H2O ⇌ 2-Phenylacetamide | cytosol | 4.2.1.84 | bbar:RHAL1_02254 or shy:SHJG_0832 | -
Nitrile hydratase | Vinyl cyanide + H2O ⇌ Acrylamide | cytosol | 4.2.1.84 | bbar:RHAL1_02254 or shy:SHJG_0832 | -
Acrylamidase | H2O + Acrylamide → Acrylate + NH3 | cytosol | 3.5.1.4 | mtu:Rv3375 or mkn:MKAN_24340 or mkn:MKAN_10420 or mkn:MKAN_11480 or lagg:B0E33_10030 or mkn:MKAN_04770 or mkn:MKAN_06715 | -
rxn03799 | Acetyl-CoA + Acrylate ⇌ Acetate + Acrylyl-CoA | cytosol | 2.8.3.12 | sini:GT972_08450 or mkn:MKAN_11940 | -
rxn03704 | 3-Vinylcatechol + O2 → H+ + 2-Hydroxy-6-oxoocta-2,4,7-trienoate | cytosol | 1.13.11.2 | reu:Reut_B5807 | -
2-Hydroxy-6-oxoocta-2,4,7-trienoate formylhydrolase | 2-Hydroxy-6-oxoocta-2,4,7-trienoate + H2O → H+ + Acrylate + Oxopent-4-enoate | cytosol | 3.7.1.9 | mid:MIP_01280 or hch:HCH_03715 | -